DTTP biosynthesis in Paenibacillus whitsoniae

Class: Pyrimidine metabolism. Proteins placed by automatic annotation (unreviewed entries).

Member: thymidylate synthase (EC 2.1.1.45). Genes: thyA (EJQ19_00650, A0A430JKZ7)
  dUMP + (6R)-5,10-methylene-5,6,7,8-tetrahydrofolate = 7,8-dihydrofolate + dTMP [RHEA:12104]
